MapMan bin: Solute transport > carrier-mediated transport > MFS superfamily > DHA-1 family
Species: Oropetium thomaeum
Database: MapMan bin assignment (PLAZA 5.0)
Identifier: 24.2.2.2
Parent bin: Solute transport > carrier-mediated transport > MFS superfamily
Child terms with annotated genes: Solute transport > carrier-mediated transport > MFS superfamily > DHA-1 family > metal chelator transporter (ZIF/TOM) (3); Solute transport > carrier-mediated transport > MFS superfamily > DHA-1 family > metal chelator transporter (TCR) (3); Solute transport > carrier-mediated transport > MFS superfamily > DHA-1 family > phosphate transporter (PHT5) (4)

Solute transport > carrier-mediated transport > MFS superfamily > DHA-1 family > metal chelator transporter (ZIF/TOM) (3):
Ot_Chr2_gn32757, Ot_Chr3_g18011, Ot_Chr3_g09654

Solute transport > carrier-mediated transport > MFS superfamily > DHA-1 family > metal chelator transporter (TCR) (3):
Ot_Chr1_g21192, Ot_Chr1_g22013, Ot_Chr2_g10953

Solute transport > carrier-mediated transport > MFS superfamily > DHA-1 family > phosphate transporter (PHT5) (4):
Ot_Chr10_g16977, Ot_Chr1_g21144, Ot_Chr2_g06635, Ot_Chr6_g01436
